gper1
Organism: Xenopus tropicalis

Ligands in cell-cell communication lists:
1. ccl5: listed by ConnectomeDB2025; inferred from the human pair; PMID 32487604